Pdcd1lg2
Organism: Rattus norvegicus (translated from human by orthology)
Identifier: D4AAV6

Regulation collected from pathway and interaction resources:
1. A6I0W4 acts on Pdcd1lg2 [Cellinker, HINT, Wojtowicz2020; PMID 32822567, 20587542, 28813410]
2. Icam5 (Intercellular adhesion molecule 5) acts on Pdcd1lg2 [Cellinker; PMID 32589946]
3. Tnfrsf11a acts on Pdcd1lg2 [Cellinker; PMID 32589946]
4. A0A0G2JSI8 regulates transcription of Pdcd1lg2 [HTRIdb; PMID 20610535]
5. Foxp3 regulates transcription of Pdcd1lg2 [HTRIdb; PMID 20554955]